D-Amino acid metabolism - Pseudomonadaceae bacterium T75
KEGG pathway pbau00470
Organism: Pseudomonadaceae bacterium T75 (Prokaryotes > Bacteria > other Gammaproteobacteria > unclassified Pseudomonadaceae)
Genes are placed on KEGG's reference pathway by orthology. The organism may not use every step.
Class: Metabolism > Metabolism of other amino acids

Reactions
* 2,5-Dioxopentanoate => 2-Oxoglutarate. 2,5-Dioxopentanoate + NADP+ + H2O <=> 2-Oxoglutarate + NADPH + H+ (R00264, EC 1.2.1.26). Catalysed by 2,5-dioxopentanoate dehydrogenase: OS670_04490.
* L-Arginine <=> D-Arginine (R00567, EC 5.1.1.10). Catalysed by amino-acid racemase: OS670_16345.
* L-Alanine <=> D-Alanine (R00401, EC 5.1.1.1). Catalysed by alanine racemase: alr (OS670_09680).
* D-Alanine => D-Alanyl-D-alanine. ATP + 2 D-Alanine <=> ADP + Orthophosphate + D-Alanyl-D-alanine (R01150, EC 6.3.2.4). Catalysed by D-alanine-D-alanine ligase: OS670_08430.
* L-Glutamine <=> D-Glutamine (R00579, EC 5.1.1.10). Catalysed by amino-acid racemase: OS670_16345.
* D-Glutamate => UDP-N-acetylmuramoyl-L-alanyl-D-glutamate. ATP + UDP-N-acetylmuramoyl-L-alanine + D-Glutamate <=> ADP + Orthophosphate + UDP-N-acetylmuramoyl-L-alanyl-D-glutamate (R02783, EC 6.3.2.9). Catalysed by UDP-N-acetylmuramoylalanine--D-glutamate ligase: murD (OS670_08450).
* L-Glutamate <=> D-Glutamate (R00260, EC 5.1.1.3). Catalysed by glutamate racemase: murI (OS670_17850).
* L-Serine <=> D-Serine (R00589, EC 5.1.1.10). Catalysed by amino-acid racemase: OS670_16345.
* L-Ornithine <=> D-Ornithine (R00672, EC 5.1.1.10). Catalysed by amino-acid racemase: OS670_16345.
* D-Phenylalanine => Phenylpyruvate. D-Phenylalanine + H2O + Quinone <=> Phenylpyruvate + Ammonia + Hydroquinone (R01374, EC 1.4.5.1). Catalysed by D-amino-acid dehydrogenase: OS670_02280, dadA (OS670_10280), OS670_13100.
* L-Cysteine <=> D-Cysteine (R00903, EC 5.1.1.10). Catalysed by amino-acid racemase: OS670_16345.
* D-Cysteine => Pyruvate. D-Cysteine + H2O <=> Hydrogen sulfide + Ammonia + Pyruvate (R01874, EC 4.4.1.15). Catalysed by D-cysteine desulfhydrase: OS670_00310.
* LL-2,6-Diaminoheptanedioate <=> meso-2,6-Diaminoheptanedioate (R02735, EC 5.1.1.7). Catalysed by diaminopimelate epimerase: dapF (OS670_10160).
* meso-2,6-Diaminoheptanedioate => L-Lysine. meso-2,6-Diaminoheptanedioate <=> L-Lysine + CO2 (R00451, EC 4.1.1.20). Catalysed by diaminopimelate decarboxylase: lysA (OS670_10155).
* L-Lysine <=> D-Lysine (R00460, EC 5.1.1.10). Catalysed by amino-acid racemase: OS670_16345.
